A KEGG organism pathway
Organism: Nocardioides daphniae (Prokaryotes > Bacteria > Actinomycetota > Nocardioides)
Genes are placed on KEGG's reference pathway by orthology. The organism may not use every step.

## Genes
  E2C04_05585: Rne/Rng family ribonuclease [K08300; EC 3.1.26.12]
  E2C04_03940: phosphopyruvate hydratase [K01689; EC 4.2.1.11]
  E2C04_06425: polyribonucleotide nucleotidyltransferase [K00962; EC 2.7.7.8]
  E2C04_01205: DEAD/DEAH box helicase [K05592; EC 5.6.2.7]
  E2C04_00920: DEAD/DEAH box helicase [K03654; EC 5.6.2.4]
  E2C04_11970: transcription termination factor Rho [K03628]
  E2C04_10345: ribonuclease J [K12574; EC 3.1.-.-]
  dnaK (E2C04_02010): molecular chaperone DnaK [K04043]
  groL (E2C04_14175): chaperonin GroEL [K04077; EC 5.6.1.7]
  E2C04_02590: RNA degradosome polyphosphate kinase [K00937; EC 2.7.4.1]
  E2C04_17380: CCA tRNA nucleotidyltransferase [K00970; EC 2.7.7.19]

The pathway described above: RNA degradation - Nocardioides daphniae
KEGG pathway ndp03018
Class: Genetic Information Processing > Folding, sorting and degradation
